Thiamine diphosphate biosynthesis in Bowdeniella nasicola

Class: Cofactor biosynthesis. Proteins placed by automatic annotation (unreviewed entries).

Sub-pathway: 4-amino-2-methyl-5-diphosphomethylpyrimidine from 5-amino-1-(5-phospho-D-ribosyl)imidazole
Step 2 of 3: hydroxymethylpyrimidine kinase (EC 2.7.1.49); phosphooxymethylpyrimidine kinase (EC 2.7.4.7). Genes: BSZ39_12070 (A0A1Q5Q014)
  4-amino-5-hydroxymethyl-2-methylpyrimidine + ATP = 4-amino-2-methyl-5-(phosphooxymethyl)pyrimidine + ADP + H(+) [RHEA:23096]
  4-amino-2-methyl-5-(phosphooxymethyl)pyrimidine + ATP = 4-amino-2-methyl-5-(diphosphooxymethyl)pyrimidine + ADP [RHEA:19893]

Sub-pathway: 4-methyl-5-(2-phosphoethyl)-thiazole from 5-(2-hydroxyethyl)-4-methylthiazole
Step 1 of 1: hydroxyethylthiazole kinase (EC 2.7.1.50). Genes: thiM (BSZ39_12080, A0A1Q5PZA0)
  5-(2-hydroxyethyl)-4-methylthiazole + ATP = 4-methyl-5-(2-phosphooxyethyl)-thiazole + ADP + H(+) [RHEA:24212]

Sub-pathway: thiamine phosphate from 4-amino-2-methyl-5-diphosphomethylpyrimidine and 4-methyl-5-(2-phosphoethyl)-thiazole
Step 1 of 1: thiamine phosphate synthase (EC 2.5.1.3). Genes: thiE (BSZ39_12085, A0A1Q5PZV8)
  4-methyl-5-(2-phosphooxyethyl)-thiazole + 4-amino-2-methyl-5-(diphosphooxymethyl)pyrimidine + H(+) = thiamine phosphate + diphosphate [RHEA:22328]
  2-(2-carboxy-4-methylthiazol-5-yl)ethyl phosphate + 4-amino-2-methyl-5-(diphosphooxymethyl)pyrimidine + 2 H(+) = thiamine phosphate + CO2 + diphosphate [RHEA:47848]
  2-[(2R,5Z)-2-carboxy-4-methylthiazol-5(2H)-ylidene]ethyl phosphate + 4-amino-2-methyl-5-(diphosphooxymethyl)pyrimidine + 2 H(+) = thiamine phosphate + CO2 + diphosphate [RHEA:47844]

Sub-pathway: thiamine diphosphate from thiamine phosphate
Step 1 of 1: thiamine-phosphate kinase (EC 2.7.4.16). Genes: thiL (SAMN02910418_01848, A0A1H4C2K0), thiL (BSZ39_02915, A0A1Q5Q4M4)
  thiamine phosphate + ATP = thiamine diphosphate + ADP [RHEA:15913]

Not placed at a step:
Member: pyridoxal kinase (EC 2.7.1.35). Genes: SAMN02910418_00766 (A0A1H3XY50), BSZ39_08150 (A0A1Q5Q1H4)
  pyridoxal + ATP = pyridoxal 5'-phosphate + ADP + H(+) [RHEA:10224]
